Malonyl-CoA biosynthesis in Candidatus Cytomitobacter indipagum

Class: Lipid metabolism. Proteins placed by automatic annotation (unreviewed entries).

Sub-pathway: malonyl-CoA from acetyl-CoA
Step 1 of 1: acetyl-CoA carboxytransferase (EC 2.1.3.15). Genes: accD (FZC35_02105, A0A5C0UDT0), accA (FZC35_01430, A0A5C0UF42)
  N(6)-carboxybiotinyl-L-lysyl-[protein] + acetyl-CoA = N(6)-biotinyl-L-lysyl-[protein] + malonyl-CoA [RHEA:54728]
